Nitrate reduction (denitrification) in Inmirania thermothiophila

Class: Nitrogen metabolism. Proteins placed by automatic annotation (unreviewed entries).

Sub-pathway: dinitrogen from nitrate
Step 4 of 4: nitrous-oxide reductase (EC 1.7.2.4). Genes: nosZ (EDC57_1591, A0A3N1Y1G8)
  N2 + 2 Fe(III)-[cytochrome c] + H2O = nitrous oxide + 2 Fe(II)-[cytochrome c] + 2 H(+) [RHEA:43108]
